Pathway: Cornified envelope formation - Petrimonas sp. IBARAKI
KEGG pathway pet04382
Organism: Petrimonas sp. IBARAKI (Prokaryotes > Bacteria > Bacteroidota > Petrimonas)
Genes are placed on KEGG's reference pathway by orthology. The organism may not use every step.
Only part of this genome's gene assignments is listed here.
Class: Organismal Systems > Development and regeneration

## Genes
  PEIBARAKI_6819: 8-amino-7-oxononanoate synthase [K00654; EC 2.3.1.50]
  PEIBARAKI_6879: glucosylceramidase [K01201; EC 3.2.1.45]
  PEIBARAKI_5438: histidine ammonia-lyase [K01745; EC 4.3.1.3]
